# Multi-process regulation > SnRK1-kinase regulatory system

Organism: Tripterygium wilfordii
Source: MapMan bin assignment (PLAZA 5.0)

Multi-process regulation > SnRK1-kinase regulatory system > SnRK1 protein kinase complex (19):
TWI09G1206 TWI12G1293 TWI14G0083 TWI18G1386 TWI31G0264 TWI31G1445 TWI32G0614 TWI34G0578 TWI34G1094 TWI36G0328 TWI36G1555 TWI39G0196 TWI53G0864 TWI56G0250 TWI63G0547 TWI75G0687 TWI75G0813 TWI79G0587 TWI79G0847

Multi-process regulation > SnRK1-kinase regulatory system > SnRK1-activating protein kinase (GRIK) (2):
TWI31G1287, TWI79G0113

Multi-process regulation > SnRK1-kinase regulatory system > SnRK1-interacting factor (FLZ) (25):
- TWI09G0050
- TWI09G0820
- TWI09G1469
- TWI12G0031
- TWI15G0626
- TWI15G1151
- TWI15G1174
- TWI18G0366
- TWI23G0400
- TWI23G0953
- TWI32G0163
- TWI34G1037
- TWI34G1591
- TWI53G1639
- TWI53G1772
- TWI53G2029
- TWI56G0164
- TWI59G1145
- TWI60G1000
- TWI63G0686
- TWI63G1636
- TWI73G0337
- TWI74G0243
- TWI75G0080
- TWI81G0034

Identifier: 27.3
Parent bin: Multi-process regulation
Child terms with annotated genes: Multi-process regulation > SnRK1-kinase regulatory system > SnRK1 protein kinase complex (19); Multi-process regulation > SnRK1-kinase regulatory system > SnRK1-activating protein kinase (GRIK) (2); Multi-process regulation > SnRK1-kinase regulatory system > SnRK1-interacting factor (FLZ) (25)
